MapMan bin: Protein homeostasis > proteolysis > serine-type peptidase activities > S16-class protease (LON)
Species: Tarenaya hassleriana
Database: MapMan bin assignment (PLAZA 5.0)
Identifier: 19.4.2.4
Parent bin: Protein homeostasis > proteolysis > serine-type peptidase activities

Genes assigned to this bin (8):
THA.LOC104813886 THA.LOC104820100 THA.LOC104816539 THA.LOC104803803 THA.LOC104813810 THA.LOC104806687 THA.LOC104809066 THA.LOC104798463
